Cell cycle organisation > cytokinesis > phragmoplast disassembly > NACK-PQR signalling pathway > MAPK-kinase (NQK/ANQ)
Lotus japonicus, MapMan bin assignment (PLAZA 5.0)

Identifier: 13.4.4.1.3
Parent bin: Cell cycle organisation > cytokinesis > phragmoplast disassembly > NACK-PQR signalling pathway

Genes assigned to this bin (3):
- Lj2g0018660
- Lj4g0011656
- Lj6g0001338
